# Nitrogen metabolism - Rhodococcus ruber
KEGG pathway rrz00910
Organism: Rhodococcus ruber (Prokaryotes > Bacteria > Actinomycetota > Rhodococcus)
Projected from a reference pathway through KEGG orthologs, so not all of it need apply to this organism.
Class: Metabolism > Energy metabolism

The biological process of the nitrogen cycle is a complex interplay among different microorganisms catalyzing different reactions, where nitrogen is found in various oxidation states ranging from +5 in nitrate to -3 in ammonia. The core nitrogen cycle involves four reduction pathways and two oxidation pathways. Nitrogen fixation is the process of reducing atmospheric molecular nitrogen to ammonia, a biologically useful reduced form incorporated into amino acids and other vital compounds. The ability of fixing atmospheric nitrogen by the nitrogenase enzyme complex is present in restricted prokaryotes (diazotrophs). The other reduction pathways are assimilatory nitrate reduction and dissimilatory nitrate reduction both for conversion to ammonia, and denitrification. Denitrification is a respiration in which nitrate or nitrite is reduced as a terminal electron acceptor under low oxygen or anoxic conditions, producing gaseous nitrogen compounds (N2, NO and N2O) to the atmosphere. The two oxidation pathways are nitrification and anaerobic ammonium oxidation (anammox). Nitrification is the oxidation of ammonia (NH3) with oxygen into nitrite followed by the oxidation of nitrite into nitrate. The first step is performed by ammonia-oxidizing microorganisms (e.g., Nitrosomonas and Nitrosococcus) and the second step by nitrite-oxidizing microorganisms (e.g., Nitrobacter). Anammox is a biochemical process of oxidizing ammonium (NH4+) into dinitrogen gas (N2) using nitrite as an electron acceptor. It occurs in the anammoxosome, a membrane bound compartment inside the cytoplasm, of anammox bacteria (e.g., Planctomycetes).

## Dissimilatory nitrate reduction, nitrate => ammonia (module M00530, complete in this genome)
Step 1: Nitrate => Nitrite. Nitrite + Acceptor + H2O <=> Nitrate + Reduced acceptor (R00798, EC 1.7.99.-). Catalysed by nitrate reductase / nitrite oxidoreductase, alpha subunit: CS378_01515; nitrate reductase / nitrite oxidoreductase, beta subunit: narH (CS378_01520); nitrate reductase gamma subunit: narI (CS378_01530). Alternatively: Nitrate + Hydroquinone <=> Nitrite + Quinone + H2O (R09497, EC 1.7.5.1). Catalysed by nitrate reductase / nitrite oxidoreductase, alpha subunit: CS378_01515; nitrate reductase / nitrite oxidoreductase, beta subunit: narH; nitrate reductase gamma subunit: narI.
Step 2: Nitrite => Ammonia. Ammonia + 3 NAD+ + 2 H2O <=> Nitrite + 3 NADH + 3 H+ (R00787, EC 1.7.1.15, 1.7.1.4). Catalysed by nitrite reductase (NADH) large subunit: CS378_06555; nitrite reductase (NADH) small subunit: nirD (CS378_06550); nitrite reductase [NAD(P)H] small subunit: CS378_03405; nitrite reductase [NAD(P)H] large subunit: CS378_03410.

## Denitrification, nitrate => nitrogen (module M00529, partly present)
Step 1: Nitrate <=> Nitrite. Reaction R00798 (CS378_01515, narH, narI), as in step 1 of module M00530.
Step 2: Nitrite => Nitric oxide. Nitric oxide + H2O + Ferricytochrome c <=> Nitrite + Ferrocytochrome c + H+ (R00783, EC 1.7.2.1). Catalysed by nitrite reductase (NO-forming): CS378_19835. Alternatively: Nitric oxide + H2O + Oxidized azurin <=> Nitrite + Reduced azurin + H+ (R00785, EC 1.7.2.1). Catalysed by nitrite reductase (NO-forming): CS378_19835.
Step 3: Nitric oxide => Nitrous oxide. Reaction R00294. No gene is listed for this step.
Step 4: Nitrous oxide => Nitrogen. Reaction R02804. No gene is listed for this step.

## Further reactions
- Nitrite => Ammonia. Ammonia + 3 NADP+ + 2 H2O <=> Nitrite + 3 NADPH + 3 H+ (R00789, EC 1.7.1.4). Catalysed by nitrite reductase [NAD(P)H] small subunit: CS378_03405; nitrite reductase [NAD(P)H] large subunit: CS378_03410.
- Ammonia => L-Glutamine. ATP + L-Glutamate + Ammonia <=> ADP + Orthophosphate + L-Glutamine (R00253, EC 6.3.1.2). Catalysed by glutamine synthetase: glnT (CS378_00770), glnA (CS378_05310), CS378_05365.
- L-Glutamate <=> Ammonia. L-Glutamate + NAD+ + H2O <=> 2-Oxoglutarate + Ammonia + NADH + H+ (R00243, EC 1.4.1.2). Catalysed by glutamate dehydrogenase: CS378_00575, CS378_11235, CS378_15740.
- L-Glutamate <=> Ammonia. L-Glutamate + NADP+ + H2O <=> 2-Oxoglutarate + Ammonia + NADPH + H+ (R00248, EC 1.4.1.13, 1.4.1.4). Catalysed by glutamate dehydrogenase (NADP+): CS378_00325; glutamate synthase (NADPH) large chain: CS378_04500, CS378_16310; glutamate synthase (NADPH) small chain: gltD (CS378_04495), gltD (CS378_16315).
- L-Glutamine => L-Glutamate. 2 L-Glutamate + NADP+ <=> L-Glutamine + 2-Oxoglutarate + NADPH + H+ (R00114, EC 1.4.1.13). Catalysed by glutamate synthase (NADPH) large chain: CS378_04500, CS378_16310; glutamate synthase (NADPH) small chain: gltD.
- CO2 => HCO3-. HCO3- + H+ <=> CO2 + H2O (R10092, EC 4.2.1.1). Catalysed by carbonic anhydrase: CS378_19170.
- 2-Nitropropane => Nitrite. Ethylnitronate + Oxygen + Reduced FMN <=> Acetaldehyde + Nitrite + FMN + H2O (R00025, EC 1.13.12.16). Catalysed by nitronate monooxygenase: CS378_05765, CS378_17320.

## Other genes on the map
- CS378_01510: NarK/NasA family nitrate transporter [K02575]
- CS378_06560: NarK/NasA family nitrate transporter [K02575]

## Modules complete in this genome
- Dissimilatory nitrate reduction, nitrate => ammonia (M00530)
